UDP-L-arabinose biosynthesis and transport

Organism: Fraxinus excelsior (European ash)
Source: Plant Reactome R-FEX-1119574; GO: UDP-L-arabinose biosynthetic process (GO:0033358)

Inferred computationally, by protein orthology, from the curated rice pathway; names of forms and residue numbers follow that pathway's proteins.

Part of: Carbohydrate metabolism

Steps, following the curated links (steps without a link are placed after those that make their inputs):

Step 1: UDP-glucose + 2 NAD+ + H2O -->UDP-glucuronate + 2 NADH + 2 H+
Reaction: UDP-Glc + 2 NAD+ + H2O -> UDP-GlcA + 2 H+ + 2 NADH
Compartment: cytosol
Catalysed by: Homologues of UGD1, UDP-glucose 6-dehydrogenase activity (EC 1.1.1.22)
Where:
  UDP-Glc = UDP-alpha-D-glucose(2-)
  UDP-GlcA = UDP-alpha-D-glucuronate(3-)
  Homologues of UGD1 = any of FRAEX38873_v2_000030820, FRAEX38873_v2_000252440, FRAEX38873_v2_000307750, FRAEX38873_v2_000326000, FRAEX38873_v2_000101340, FRAEX38873_v2_000070700

Step 2: Transport of UDP-glucuronate from cyt to golgi lumen
Reaction: UDP-GlcA [cytosol] -> UDP-GlcA [Golgi lumen]
Catalysed by: Homologues of UUAT1 [Golgi membrane], UDP-glucuronate transmembrane transporter activity
Where:
  Homologues of UUAT1 = any of FRAEX38873_v2_000255110, FRAEX38873_v2_000099380, FRAEX38873_v2_000154280, FRAEX38873_v2_000175150, FRAEX38873_v2_000204170, FRAEX38873_v2_000169400

Step 3: UDP-D-glucuronate + H+ -->UDP-D-xylose + CO2
Reaction: H+ + UDP-GlcA -> UDP-Xyl + CO2
Compartment: Golgi lumen
Catalysed by: Homologues of UXS, UDP-D-apiose synthase activity
Where:
  UDP-Xyl = UDP-alpha-D-xylose(2-)
  Homologues of UXS = any of FRAEX38873_v2_000185180, FRAEX38873_v2_000368020, FRAEX38873_v2_000143040, FRAEX38873_v2_000002770

Step 4: L-arabinose-->beta-L-arabinose 1-phosphate
Reaction: L-arabinose + ATP -> beta-L-arabinose 1-phosphate + ADP
Compartment: cytosol
Catalysed by: Homologues of L-arabinokinase-1, L-arabinokinase activity (EC 2.7.1.46)
Where:
  L-arabinose = L-arabinopyranose
  Homologues of L-arabinokinase-1 = any of FRAEX38873_v2_000131830, FRAEX38873_v2_000131800, FRAEX38873_v2_000097520
Leads to: step 5

Step 5: beta-L-arabinose 1-phosphate+UTP->UDP-L-arabinose+diphosphate
Reaction: UTP + beta-L-arabinose 1-phosphate + H+ -> PPi + UDP-beta-L-arabinopyranose
Compartment: cytosol
Catalysed by: FRAEX38873_v2_000220640, L-arabinokinase activity (EC 2.7.1.46)

Step 6: UDP-arabinofuranose->UDP-L-arabinose
Reaction: UDP-beta-L-arabinofuranose -> UDP-beta-L-arabinopyranose
Compartment: cytosol
Catalysed by: UAM [Golgi membrane], UDP-arabinopyranose mutase activity (EC 5.4.99.30)
Where:
  UAM = complex of Homologues of UAM1/RGP1, FRAEX38873_v2_000146160, Ghost homologue of UAM3/RGP3
  Homologues of UAM1/RGP1 = any of FRAEX38873_v2_000160610, FRAEX38873_v2_000121080

Step 7: UDP-L-arabinopyranose->UDP-Xyl
Reaction: UDP-beta-L-arabinopyranose -> UDP-Xyl
Compartment: Golgi lumen
Catalysed by: Homologues of UEL-1 [Golgi membrane], UDP-arabinose 4-epimerase activity (EC 5.1.3.5)
Where:
  Homologues of UEL-1 = any of FRAEX38873_v2_000100700, FRAEX38873_v2_000098110, FRAEX38873_v2_000051980, FRAEX38873_v2_000225770

Step 8: UDP-Xyl->UDP-L-arabinopyranose
Reaction: UDP-Xyl -> UDP-beta-L-arabinopyranose
Compartment: Golgi lumen

Step 9: UDP-L-arabinose--->UDP-arabinofuranose
Reaction: UDP-beta-L-arabinopyranose -> UDP-beta-L-arabinofuranose
Compartment: cytosol

Step 10: transport of UDP-AraF from cyt to Golgi
Reaction: UDP-beta-L-arabinofuranose [cytosol] -> UDP-beta-L-arabinofuranose [Golgi lumen]
Catalysed by: Homologues of UAfT-1 [Golgi membrane], arabinose transmembrane transporter activity
Where:
  Homologues of UAfT-1 = any of FRAEX38873_v2_000111560, FRAEX38873_v2_000007370, FRAEX38873_v2_000094000, FRAEX38873_v2_000219100, FRAEX38873_v2_000061700, FRAEX38873_v2_000298150, FRAEX38873_v2_000377040, FRAEX38873_v2_000253040, FRAEX38873_v2_000223040, FRAEX38873_v2_000091980, FRAEX38873_v2_000033900

Members (38): FRAEX38873_v2_000002770, FRAEX38873_v2_000007370, FRAEX38873_v2_000030820, FRAEX38873_v2_000033900, FRAEX38873_v2_000051980, FRAEX38873_v2_000061700, FRAEX38873_v2_000070700, FRAEX38873_v2_000091980, FRAEX38873_v2_000094000, FRAEX38873_v2_000097520, FRAEX38873_v2_000098110, FRAEX38873_v2_000099380, FRAEX38873_v2_000100700, FRAEX38873_v2_000101340, FRAEX38873_v2_000111560, FRAEX38873_v2_000121080, FRAEX38873_v2_000131800, FRAEX38873_v2_000131830, FRAEX38873_v2_000143040, FRAEX38873_v2_000146160, FRAEX38873_v2_000154280, FRAEX38873_v2_000160610, FRAEX38873_v2_000169400, FRAEX38873_v2_000175150, FRAEX38873_v2_000185180, FRAEX38873_v2_000204170, FRAEX38873_v2_000219100, FRAEX38873_v2_000220640, FRAEX38873_v2_000223040, FRAEX38873_v2_000225770, FRAEX38873_v2_000252440, FRAEX38873_v2_000253040, FRAEX38873_v2_000255110, FRAEX38873_v2_000298150, FRAEX38873_v2_000307750, FRAEX38873_v2_000326000, FRAEX38873_v2_000368020, FRAEX38873_v2_000377040